Organism: Nyctibius grandis. Proteins placed by automatic annotation (unreviewed entries).

Sub-pathway: betaine aldehyde from choline (cytochrome c reductase route)
Step 1 of 1: choline dehydrogenase (EC 1.1.99.1). Genes: Chdh (NYCGRA_R03080, A0A7L2GBK1)
  choline + A = betaine aldehyde + AH2 [RHEA:17433]

Pathway: betaine biosynthesis via choline pathway (amine and polyamine biosynthesis) in Nyctibius grandis.
